Organism: Lolium perenne
Source: MapMan bin assignment (PLAZA 5.0)

Regulatory protein (1):
V3.Lp_chr3_0G20450

Tethering factor (1):
V3.Lp_chr6_0G11044

Regulatory protein (2):
V3.Lp_chr2_0G19336 V3.Lp_chr2_0G610

Regulatory ATPase (1):
V3.Lp_chr1_0G17644

MapMan bin: Vesicle trafficking > post-Golgi trafficking > target membrane fusion > regulation
Identifier: 22.3.5.2
Parent bin: Vesicle trafficking > post-Golgi trafficking > target membrane fusion
Child terms with annotated genes: Vesicle trafficking > post-Golgi trafficking > target membrane fusion > regulation > regulatory protein (VPS45) (1); Vesicle trafficking > post-Golgi trafficking > target membrane fusion > regulation > tethering factor (TNO1) (1); Vesicle trafficking > post-Golgi trafficking > target membrane fusion > regulation > regulatory protein (TMS) (2); Vesicle trafficking > post-Golgi trafficking > target membrane fusion > regulation > regulatory ATPase (NSF/SEC18) (1)
